L-homocysteine biosynthesis in Trichinella papuae

Class: Amino-acid biosynthesis. Proteins placed by automatic annotation (unreviewed entries).

Sub-pathway: L-homocysteine from S-adenosyl-L-homocysteine
Step 1 of 1: adenosylhomocysteinase (EC 3.13.2.1). Genes: Ahcy13 (T10_4306, A0A0V1N1L9)
  S-adenosyl-L-homocysteine + H2O = L-homocysteine + adenosine [RHEA:21708]
